Gordonia sp. SL306
==================

Carbohydrate-active enzymes of this genome, by CAZy family (locus or protein name [GenBank protein]).
Taxonomy ID: 2995145
Lineage: cellular organisms; Bacteria; Bacillati; Actinomycetota; Actinomycetes; Mycobacteriales; Gordoniaceae; Gordonia; unclassified Gordonia (in: high G+C Gram-positive bacteria)
Glycoside Hydrolases (GH) in 33 proteins; GlycosylTransferases (GT) in 52 proteins; Carbohydrate Esterases (CE) in 11 proteins; Carbohydrate-Binding Modules (CBM) in 4 proteins

GH1
  OVA31_01280 [WAC55934.1]
GH3
  OVA31_02620 [WAC56179.1]
  OVA31_13455 [WAC58124.1]
GH13
  OVA31_20265 [WAC54949.1]
  OVA31_20740 [WAC55033.1]
  OVA31_00590 (TreY) [WAC55814.1]
GH15
  OVA31_01640 [WAC55999.1]
  OVA31_08185 [WAC57205.1]
GH25
  OVA31_17890 [WAC54519.1]
GH27
  OVA31_03055 [WAC56259.1]
GH43
  OVA31_02855 [WAC56223.1]
GH57
  OVA31_02095 [WAC56082.1]
GH63
  OVA31_11010 [WAC57713.1]
GH65
  OVA31_17855 [WAC54513.1]
GH76
  OVA31_05445 [WAC56703.1]
GH77
  OVA31_03460 (MalQ) [WAC56330.1]
GH178
  OVA31_05220 [WAC56661.1]
GH183
  OVA31_12790 [WAC53609.1]
  OVA31_24540 [WAC55693.1]
  OVA31_13570 [WAC53741.1]
GH184
  OVA31_20410 (fragment) [WAC54975.1]
  OVA31_16445 [WAC54268.1]
GHnc
  OVA31_12265 [WAC53512.1]
  OVA31_16735 [WAC54317.1]
  OVA31_17875 (fragment) [WAC54517.1]
  OVA31_19760 [WAC54862.1]
  OVA31_02645 [WAC56184.1]
  OVA31_14595 [WAC53926.1]
  OVA31_06285 [WAC58025.1]
  OVA31_18325 [WAC58198.1]
GT1
  OVA31_21650 (fragment) [WAC55195.1]
  OVA31_22070 [WAC55262.1]
  OVA31_07725 [WAC57122.1]
GT2
  OVA31_12425 [WAC53542.1]
  OVA31_04560 (MftF) [WAC56534.1]
  OVA31_05720 [WAC56752.1]
  OVA31_14450 [WAC53903.1]
  OVA31_03190 [WAC56285.1]
  OVA31_04285 [WAC56487.1]
  OVA31_19720 [WAC54854.1]
  OVA31_06295 [WAC56854.1]
  OVA31_11535 [WAC57809.1]
  OVA31_08745 [WAC57305.1]
  OVA31_08750 [WAC57306.1]
  OVA31_23095 [WAC58280.1]
  OVA31_08495 [WAC57259.1]
  OVA31_11750 [WAC57849.1]
GT2+GT4
  OVA31_05725 [WAC56753.1]
GT4
  OVA31_02300 (GlgA) [WAC56119.1]
  OVA31_06240 (MshA) [WAC56844.1]
  OVA31_00940 [WAC55876.1]
  OVA31_22115 [WAC55270.1]
  OVA31_13330 [WAC53702.1]
  OVA31_02100 [WAC56083.1]
  OVA31_05625 [WAC56733.1]
  OVA31_20340 [WAC54962.1]
  OVA31_05230 [WAC56663.1]
GT20
  OVA31_14365 [WAC53890.1]
GT26+GT4
  OVA31_05740 (fragment) [WAC56756.1]
GT28
  OVA31_00780 (MurG) [WAC55848.1]
GT35
  OVA31_22960 (GlgP) [WAC55421.1]
GT39
  OVA31_17825 [WAC58192.1]
GT51
  OVA31_12080 [WAC57903.1]
  OVA31_09065 [WAC57363.1]
GT53
  OVA31_11620 [WAC57824.1]
  OVA31_11625 [WAC57825.1]
  OVA31_11630 [WAC57826.1]
  OVA31_11635 [WAC58093.1]
  OVA31_11640 [WAC57827.1]
GT81
  OVA31_21155 [WAC55104.1]
  OVA31_02320 [WAC56123.1]
GT85
  OVA31_11675 [WAC57834.1]
GT87
  OVA31_09440 [WAC57428.1]
  OVA31_00900 [WAC57951.1]
  OVA31_22085 (fragment) [WAC58260.1]
GT89
  OVA31_11550 [WAC57812.1]
GT119
  OVA31_10605 [WAC57644.1]
  OVA31_00785 (FtsW) [WAC55849.1]
GTnc
  OVA31_21980 [WAC55249.1]
  OVA31_11525 [WAC57807.1]
CE1
  OVA31_18450 [WAC54623.1]
  OVA31_11560 [WAC58091.1]
CE4
  OVA31_21190 (PuuE) [WAC55111.1]
  OVA31_10025 [WAC57535.1]
CE5
  OVA31_23390 [WAC55500.1]
  OVA31_08125 [WAC57193.1]
CE14
  OVA31_02415 (MshB) [WAC56142.1]
  OVA31_18735 (McA) [WAC54675.1]
CEnc
  OVA31_11555 [WAC57813.1]
  OVA31_09890 [WAC57508.1]
  OVA31_04685 [WAC58006.1]
CBM48+GH13
  OVA31_20260 (GlgB) [WAC54948.1]
  OVA31_00585 (GlgX) [WAC55813.1]
  OVA31_00640 (TreZ) [WAC57944.1]
CBM50+CBM50
  OVA31_23605 [WAC55534.1]